Organism: Brassica oleracea
Source: PlantRegMap

Genes with the motif in their promoter (1356):
LOC106293181, LOC106328479, LOC106336995, LOC106314261, LOC106313344, LOC106326335, LOC106338197, LOC106297593, LOC106316609, LOC106300185, LOC106338088, LOC106313670, LOC106333986, LOC106333428, LOC106335485, LOC106304798, LOC106330081, LOC106323220, LOC106315400, LOC106334436, LOC106300497, LOC106337282, LOC106297222, LOC106337351, LOC106331661,
LOC106302648, LOC106332952, LOC106321650, LOC106345029, LOC106292423, LOC106316395, orf123, LOC106302390, LOC106324573, LOC106330301, LOC106322832, LOC106338573, LOC106303373, LOC106294055, LOC106317356, LOC106307627, LOC106316152, LOC106334615, LOC106304166, LOC106293583, LOC106344403, LOC106329379, LOC106337735, LOC106325809, LOC106338494,
LOC106344462, LOC106298831, LOC106339789, LOC106313283, LOC106325041, LOC106324656, LOC106338940, LOC106311218, LOC106323464, LOC106311763, LOC106343026, LOC106343971, LOC106315263, LOC106331258, LOC106339079, LOC106337357, LOC106312580, LOC106314555, LOC106302767, LOC106307870, LOC106343987, LOC106313809, LOC106293941, LOC106296400, LOC106308393,
LOC106324586, LOC106318440, LOC106303069, LOC106305909, LOC106305820, LOC106325844, LOC106319829, LOC106299456, LOC106320186, LOC106325092, LOC106315767, LOC106297503, LOC106336131, LOC106311518, LOC106307313, LOC106300082, LOC106294730, LOC106301820, LOC106325184, LOC106305260, LOC106323424, LOC106321888, LOC106298227, LOC106301178, LOC106320624,
LOC106304061, LOC106302908, LOC106341920, LOC106329945, LOC106318655, LOC106345134, LOC106338026, LOC106329079, LOC106320369, LOC106316075, LOC106313597, LOC106293633, LOC106340662, LOC106332282, LOC106305596, LOC106310735, LOC106309587, LOC106307843, LOC106344592, LOC106316462, LOC106333925, LOC106318907, LOC106340239, LOC106311687, LOC106318684,
TRNAQ-UUG, LOC106304624, LOC106311719, LOC106318364, LOC106329838, LOC106294111, LOC106306897, LOC106333500, LOC106330003, LOC106338901, LOC106303919, LOC106315980, LOC106334169, LOC106298694, LOC106313551, LOC106330693, LOC106330775, LOC106294286, LOC106307888, LOC106292684, LOC106334831, LOC106302805, LOC106334867, LOC106311871, LOC106343605,
LOC106308777, LOC106310010, LOC106318621, LOC106335304, LOC106304654, LOC106292341, LOC106338593, LOC106327163, LOC106306049, LOC106304976, LOC106334834, LOC106315120, LOC106303484, LOC106330979, LOC106320061, LOC106294155, LOC106338500, LOC106295910, LOC106298089, LOC106341530, LOC106333304, LOC106337463, LOC106305379, LOC106317597, LOC106309278,
LOC106334651, LOC106331742, LOC106319798, LOC106338955, LOC106307953, LOC106304648, LOC106312759, LOC106328189, LOC106311498, LOC106302154, LOC106324377, LOC106299817, LOC106297460, LOC106306165, LOC106337448, LOC106324429, LOC106332831, LOC106345108, LOC106310877, LOC106337512, LOC106326223, LOC106318063, LOC106333758, LOC106309769, LOC106332184,
LOC106293590, LOC106293808, LOC106312976, LOC106343618, LOC106324138, LOC106305946, LOC106311314, LOC106319485, LOC106319606, LOC106328253, LOC106322891, LOC106343854, LOC106293948, LOC106304952, LOC106303698, LOC106309306, LOC106319984, LOC106314536, LOC106318575, LOC106303507, LOC106302668, LOC106314677, LOC106306582, LOC106338562, LOC106341186,
LOC106321580, LOC106324397, LOC106340043, LOC106310730, LOC106311631, LOC106330700, LOC106294176, LOC106304484, LOC106306986, LOC106294706, LOC106295967, LOC106303115, LOC106325534, LOC106308727, LOC106316172, LOC106333774, LOC106335538, LOC106304394, LOC106316301, LOC106344801, LOC106302800, LOC106339337, LOC106313538, LOC106307542, LOC106329221,
LOC106337445, LOC106326017, LOC106329949, LOC106326913, LOC106297383, LOC106329632, LOC106325742, LOC106297724, LOC106342236, LOC106304160, LOC106304185, LOC106312016, LOC106312164, LOC106344062, LOC106334289, LOC106323746, LOC106338733, LOC106314155, LOC106331190, LOC106344891, LOC106299122, LOC106304520, LOC106316631, LOC106316267, LOC106309756,
LOC106331493, LOC106321409, LOC106309437, LOC106309382, TRNAF-GAA, LOC106308918, LOC106293459, LOC106307488, LOC106297861, LOC106313949, LOC106298173, LOC106299421, LOC106302776, LOC106309259, LOC106309383, LOC106340390, LOC106304699, LOC106295292, LOC106334530, LOC106315488, LOC106327827, LOC106336797, LOC106330711, LOC106293211, LOC106294050,
LOC106303100, LOC106324721, LOC106317184, LOC106326766, LOC106331779, LOC106329400, LOC106297379, LOC106292277, LOC106300356, LOC106303169, LOC106325532, LOC106321266, LOC106314120, LOC106330265, LOC106320802, LOC106323591, LOC106314292, LOC106323619, LOC106343542, LOC106299040, LOC106319974, LOC106315097, LOC106302793, LOC106304575, LOC106299921,
LOC106331459, LOC106299912, LOC106334180, LOC106307013, LOC106318588, LOC106312443, LOC106341405, LOC106324451, LOC106330567, LOC106295754, LOC106333009, LOC106337413, LOC106334766, LOC106293151, LOC106338434, LOC106303164, LOC106337744, TRNAR-UCU, LOC106338698, LOC106319724, LOC106344680, LOC106309574, LOC106314109, LOC106305098, LOC106298123,
LOC106340883, LOC106312666, LOC106306954, LOC106320495, LOC106321329, LOC106323614, LOC106332797, LOC106308552, LOC106297551, LOC106314664, LOC106330069, LOC106329481, LOC106340443, LOC106318129, LOC106343416, LOC106336759, LOC106298098, LOC106341076, LOC106315275, LOC106321034, LOC106337909, LOC106340738, LOC106339318, LOC106312460, LOC106303438,
LOC106307943, LOC106309210, LOC106337949, LOC106314431, LOC106320202, LOC106309021, LOC106297860, LOC106324604, LOC106336153, LOC106337177, LOC106309029, LOC106314454, LOC106297726, LOC106330859, LOC106333799, LOC106344113, LOC106305857, LOC106311758, LOC106316242, LOC106331021, LOC106297431, LOC106308579, LOC106314111, LOC106334362, LOC106322897,
LOC106301128, LOC106304538, LOC106296602, LOC106324052, LOC106325036, LOC106295635, LOC106315009, LOC106338560, LOC106327353, LOC106324483, LOC106298121, LOC106327080, LOC106333381, LOC106323751, LOC106305213, LOC106320759, LOC106333577, LOC106338087, LOC106311212, LOC106320493, LOC106343293, LOC106338482, LOC106337708, LOC106324190, LOC106311340,
LOC106325249, LOC106329087, LOC106304033, LOC106311192, LOC106341491, LOC106317073, LOC106334964, LOC106343240, LOC106308719, LOC106303175, LOC106303890, LOC106300724, LOC106313771, LOC106329162, LOC106296012, LOC106340581, LOC106339801, LOC106302312, LOC106337485, LOC106309666, LOC106299412, LOC106338848, LOC106295636, LOC106298863, LOC106300667,
LOC106330159, LOC106309541, LOC106337610, LOC106331647, LOC106342738, LOC106340090, LOC106307811, LOC106333252, LOC106304858, LOC106326739, LOC106302194, LOC106295695, LOC106336664, LOC106335977, LOC106298023, LOC106296897, LOC106312114, LOC106337172, LOC106317228, LOC106326902, LOC106337893, LOC106315711, LOC106315603, LOC106337392, LOC106292967,
LOC106338206, LOC106338025, LOC106319976, LOC106305676, LOC106299943, LOC106328216, LOC106303530, LOC106333655, LOC106338170, LOC106333882, LOC106333351, LOC106304837, LOC106297692, LOC106301669, LOC106299532, LOC106338344, LOC106338704, LOC106336841, LOC106343189, LOC106340091, LOC106304904, LOC106332420, LOC106313794, LOC106311332, LOC106297345,
LOC106344678, LOC106296690, LOC106319471, LOC106314205, LOC106299585, LOC106314970, LOC106323479, LOC106300066, LOC106342753, LOC106298440, LOC106314250, LOC106309050, atp9, LOC106338892, LOC106340546, LOC106308409, LOC106340458, LOC106324485, LOC106340292, LOC106322924, LOC106321889, LOC106317004, LOC106341830, LOC106323372, LOC106310835,
LOC106302855, LOC106331712, LOC106314885, LOC106309824, LOC106304679, LOC106327922, LOC106341910, LOC106333119, LOC106309005, LOC106331078, LOC106309578, LOC106310452, LOC106344428, LOC106306842, LOC106322711, LOC106323888, LOC106310778, LOC106322694, LOC106293674, LOC106316218, LOC106332847, LOC106314665, LOC106345003, LOC106337852, LOC106304336,
LOC106316624, LOC106341020, LOC106317961, LOC106297267, LOC106308850, LOC106294929, LOC106332121, LOC106333517, LOC106332210, LOC106320727, LOC106303302, LOC106333827, LOC106305050, LOC106299161, LOC106305730, LOC106326216, LOC106311802, TRNAM-CAU, LOC106304260, LOC106333829, LOC106324348, LOC106293167, LOC106338009, LOC106305352, LOC106325690,
LOC106316394, LOC106304585, LOC106341160, LOC106321620, LOC106308613, LOC106297301, LOC106292190, LOC106339302, LOC106312026, LOC106309493, LOC106332158, LOC106339635, LOC106314672, LOC106310774, LOC106338841, LOC106314959, LOC106338744, LOC106328127, TRNAD-GUC, LOC106317342, LOC106340962, LOC106298326, LOC106340455, LOC106320649, LOC106317227,
LOC106322126, LOC106293763, LOC106339308, LOC106307579, LOC106323533, LOC106336243, LOC106334243, LOC106303362, LOC106305818, LOC106298003, LOC106313285, LOC106320492, LOC106304232, LOC106331043, LOC106329724, LOC106319677, LOC106317800, LOC106297688, LOC106311089, LOC106309179, LOC106323932, LOC106323188, LOC106338643, LOC106333830, LOC106302316,
LOC106329510, LOC106344552, LOC106339917, LOC106293352, LOC106338465, LOC106325315, LOC106320919, LOC106310525, LOC106292224, LOC106338486, LOC106327583, LOC106311331, LOC106318328, LOC106307921, LOC106313307, LOC106292422, LOC106324310, LOC106297853, LOC106344419, LOC106334693, LOC106338535, LOC106344805, LOC106302683, LOC106295261, LOC106304264,
LOC106321538, LOC106337273, LOC106334291, LOC106314769, LOC106327455, LOC106326009, LOC106317283, LOC106318823, LOC106314174, LOC106334057, LOC106308107, LOC106319695, LOC106302947, LOC106316934, LOC106330397, LOC106319605, LOC106317133, LOC106333557, LOC106344026, LOC106309401, LOC106318700, LOC106344025, LOC106305499, LOC106340606, LOC106326965,
LOC106309915, LOC106323841, LOC106329298, LOC106311389, LOC106317526, LOC106334131, LOC106331416, LOC106341703, LOC106323164, LOC106293850, LOC106298299, LOC106320410, LOC106308963, LOC106294032, LOC106331940, LOC106299055, LOC106326819, LOC106339251, LOC106299537, LOC106316702, LOC106337144, LOC106294792, LOC106323810, LOC106320373, LOC106312722,
LOC106330642, LOC106339047, LOC106314369, LOC106297925, LOC106309112, LOC106307714, LOC106321011, LOC106296297, LOC106301604, LOC106341322, LOC106321494, LOC106330873, LOC106299012, LOC106329778, LOC106299507, LOC106326538, LOC106326052, LOC106299310, LOC106315785, LOC106330157, LOC106334141, LOC106296470, LOC106312776, LOC106326237, LOC106307262,
LOC106311360, LOC106305224, LOC106295079, LOC106314383, LOC106312965, LOC106297818, LOC106292243, LOC106330172, LOC106303301, LOC106309959, LOC106315489, LOC106341287, LOC106332774, LOC106330666, LOC106319273, LOC106295067, LOC106295869, LOC106312087, LOC106308806, LOC106314266, LOC106293165, LOC106335279, LOC106298624, LOC106305768, LOC106328443,
LOC106324228, LOC106336383, LOC106329866, LOC106325374, LOC106294026, LOC106344232, LOC106331973, LOC106310974, LOC106310510, LOC106315279, LOC106299119, LOC106299741, LOC106314259, LOC106306508, LOC106336063, LOC106310353, LOC106339020, LOC106326479, LOC106331636, LOC106305811, LOC106320117, LOC106298376, LOC106340189, LOC106306786, LOC106329825,
LOC106307546, LOC106342310, LOC106300832, LOC106327295, LOC106295817, LOC106328277, LOC106339521, LOC106306861, LOC106305244, LOC106292600, LOC106302342, LOC106340338, LOC106299955, LOC106302423, LOC106313076, LOC106296845, LOC106339165, LOC106294606, LOC106330739, LOC106328951, LOC106316805, LOC106318053, LOC106309859, LOC106343387, LOC106297400,
LOC106334088, LOC106318772, LOC106328882, LOC106336495, LOC106313010, LOC106322442, LOC106307085, LOC106313017, LOC106310657, LOC106334878, LOC106293944, LOC106299650, LOC106310897, LOC106336479, LOC106319046, LOC106329794, LOC106334053, LOC106332696, LOC106311793, LOC106319835, LOC106299312, LOC106322746, LOC106339459, TRNAR-UCG, LOC106311551,
LOC106335818, LOC106337747, LOC106339073, LOC106312980, LOC106332092, LOC106300077, LOC106294523, LOC106298486, LOC106329948, LOC106316100, LOC106342821, LOC106318267, LOC106306247, LOC106301613, LOC106343806, LOC106296860, LOC106309017, LOC106325997, LOC106344024, LOC106294132, LOC106338552, LOC106340633, LOC106328252, LOC106324352, LOC106337611,
LOC106305750, LOC106301778, LOC106335419, LOC106327643, LOC106324040, LOC106330177, LOC106310052, LOC106341435, LOC106293318, LOC106329273, LOC106320348, LOC106295980, LOC106304693, LOC106302639, LOC106310261, LOC106295387, LOC106296490, LOC106316620, LOC106313176, LOC106305683, LOC106297877, LOC106302691, LOC106325595, LOC106339027, LOC106308108,
LOC106325309, LOC106329673, LOC106320347, LOC106307572, LOC106317853, LOC106328219, LOC106305677, LOC106334135, LOC106317823, LOC106305074, LOC106321111, LOC106340847, LOC106305903, LOC106330268, LOC106336563, LOC106334264, LOC106294133, LOC106336923, LOC106324183, LOC106318408, LOC106297834, LOC106292405, LOC106324607, LOC106317992, LOC106334410,
LOC106324796, LOC106317564, LOC106304580, LOC106326519, LOC106304712, LOC106316709, LOC106310331, LOC106304015, LOC106330778, LOC106345114, LOC106299298, LOC106338594, LOC106332676, LOC106305051, LOC106293946, LOC106333666, LOC106341617, LOC106299345, LOC106316626, LOC106321807, LOC106309452, LOC106299199, LOC106340595, LOC106340088, LOC106337263,
LOC106334832, LOC106308839, LOC106343322, LOC106323084, LOC106298691, LOC106317907, LOC106292282, LOC106297346, LOC106336016, LOC106304199, LOC106302031, LOC106320064, LOC106330229, LOC106325634, LOC106307378, TRNAG-GCC, LOC106298050, LOC106330131, LOC106330617, LOC106297138, LOC106343279, LOC106337039, LOC106336794, LOC106344738, LOC106325606,
LOC106331110, LOC106299133, LOC106307668, LOC106300990, LOC106305894, LOC106337637, LOC106298777, LOC106316277, LOC106330972, LOC106294127, LOC106297237, LOC106311711, LOC106338947, LOC106332662, TRNAK-CUU, TRNAT-CGU, LOC106316622, LOC106297093, LOC106326558, LOC106338531, LOC106302627, LOC106306464, LOC106316552, LOC106317731, LOC106305643,
LOC106344372, LOC106327586, LOC106341082, LOC106334591, LOC106309099, LOC106340478, LOC106337419, LOC106297350, LOC106300485, LOC106329725, LOC106309035, LOC106307513, LOC106331033, LOC106315308, LOC106331217, LOC106324486, LOC106339224, LOC106300409, LOC106295639, LOC106338532, LOC106299183, LOC106305040, LOC106339272, LOC106327732, LOC106335840,
LOC106316014, LOC106329712, LOC106329124, LOC106305538, LOC106333583, LOC106302329, LOC106342700, LOC106312340, LOC106327097, LOC106313957, LOC106323668, LOC106310576, LOC106312769, LOC106321467, LOC106316114, LOC106292707, LOC106303178, LOC106326423, LOC106315788, LOC106320547, LOC106330306, LOC106297529, LOC106298522, LOC106315297, LOC106326019,
LOC106315015, LOC106300413, LOC106333872, LOC106344771, LOC106340910, LOC106296266, LOC106331486, LOC106320253, LOC106301923, LOC106313251, LOC106310089, LOC106301558, LOC106334032, LOC106292674, LOC106330190, LOC106336321, LOC106311614, LOC106320447, LOC106335455, LOC106324139, LOC106321917, LOC106317391, LOC106340516, LOC106336313, LOC106323417,
LOC106305199, LOC106333218, LOC106314990, LOC106302612, LOC106298325, LOC106337868, LOC106330247, LOC106332181, LOC106293673, LOC106316491, LOC106338066, LOC106292445, LOC106330880, LOC106323156, LOC106304280, LOC106321136, LOC106294732, LOC106309688, LOC106295157, LOC106308838, LOC106296053, LOC106304462, LOC106310428, LOC106335782, LOC106305799,
LOC106303166, LOC106298874, LOC106320442, LOC106293831, LOC106313218, LOC106330519, LOC106335306, LOC106303496, TRNAG-UCC, LOC106329516, LOC106302537, LOC106316734, LOC106330400, LOC106343463, LOC106299078, LOC106334161, LOC106317508, LOC106332875, LOC106337857, LOC106340636, LOC106308088, LOC106299272, LOC106312703, LOC106309205, LOC106307118,
LOC106321641, LOC106312134, LOC106294829, LOC106340387, LOC106338538, LOC106318357, LOC106305607, LOC106294121, LOC106315995, LOC106301144, LOC106296709, LOC106323416, LOC106319484, LOC106295702, LOC106297429, LOC106302622, LOC106315044, LOC106327601, LOC106314329, LOC106343021, LOC106313665, LOC106327221, LOC106334588, LOC106317732, LOC106313343,
LOC106341431, LOC106292431, LOC106341590, LOC106332734, LOC106341675, LOC106296100, LOC106344911, LOC106320504, LOC106324731, LOC106314293, LOC106301254, LOC106305369, LOC106320600, LOC106302068, LOC106294665, LOC106322760, LOC106308385, LOC106299149, LOC106324689, LOC106326734, LOC106309803, LOC106303269, LOC106315027, LOC106340613, LOC106310745,
LOC106323093, LOC106312604, LOC106334877, LOC106327081, LOC106306015, LOC106295835, LOC106342383, LOC106308663, LOC106320400, LOC106293910, LOC106305368, LOC106333327, LOC106306086, LOC106339043, LOC106345000, LOC106333919, LOC106343682, LOC106302507, LOC106304082, LOC106321058, LOC106342399, LOC106339955, LOC106304649, LOC106298799, LOC106297482,
LOC106329670, LOC106292504, LOC106334456, LOC106330886, LOC106309971, LOC106308150, LOC106297915, LOC106315437, LOC106292658, TRNAC-GCA, LOC106300670, LOC106302040, LOC106313833, LOC106331729, LOC106300683, LOC106311919, LOC106338108, LOC106344607, LOC106294977, LOC106307768, LOC106333582, LOC106308115, LOC106327404, LOC106345014, LOC106331656,
LOC106311086, LOC106317325, LOC106295533, LOC106304862, LOC106337710, LOC106308471, LOC106320982, LOC106333854, TRNAA-CGC, LOC106309907, LOC106340650, LOC106298804, LOC106302882, LOC106331061, LOC106308927, LOC106325956, LOC106332823, LOC106344594, LOC106331787, LOC106324866, LOC106309262, LOC106335336, LOC106318430, LOC106319528, LOC106297114,
LOC106321405, LOC106317845, LOC106317910, LOC106295187, LOC106322702, LOC106324278, LOC106326215, LOC106326687, LOC106309713, LOC106309156, LOC106323719, LOC106293566, LOC106303901, LOC106297594, LOC106327760, LOC106328167, LOC106324006, LOC106325542, LOC106334567, LOC106294316, LOC106338780, LOC106308143, LOC106325825, TRNAR-ACG, LOC106323550,
LOC106309391, LOC106310199, LOC106302742, LOC106292298, LOC106310306, LOC106337684, LOC106312760, LOC106321512, LOC106339596, LOC106339273, LOC106305484, LOC106310661, LOC106295856, LOC106327936, LOC106336037, LOC106311334, LOC106297584, LOC106299830, LOC106304832, LOC106300625, LOC106324595, LOC106292963, LOC106311484, LOC106299636, LOC106314063,
LOC106301511, LOC106338619, LOC106340748, LOC106323694, LOC106297390, LOC106310412, LOC106331349, LOC106301661, LOC106326369, LOC106324450, LOC106297717, LOC106317694, LOC106311382, LOC106332821, LOC106329148, LOC106323439, LOC106309460, LOC106305599, LOC106311434, LOC106323004, LOC106324806, LOC106336972, LOC106338262, LOC106304112, LOC106331641,
LOC106317231, LOC106296268, LOC106295337, LOC106299330, LOC106313738, LOC106341243, LOC106297510, LOC106302763, LOC106305849, LOC106303278, LOC106325514, LOC106317445, LOC106321249, LOC106316839, LOC106295225, LOC106303854, LOC106298025, LOC106327826, LOC106295511, LOC106330111, LOC106341726, LOC106307769, LOC106300879, LOC106317863, LOC106309526,
LOC106303029, TRNAG-CCC, LOC106293321, LOC106306480, LOC106319703, LOC106298842, LOC106309469, LOC106321344, LOC106307501, LOC106319326, LOC106325932, LOC106298278, LOC106305306, LOC106341168, LOC106315516, LOC106309953, LOC106304314, LOC106337323, LOC106303721, LOC106317587, LOC106311196, LOC106295703, LOC106302108, LOC106314010, LOC106338317,
LOC106340410, LOC106304794, LOC106306867, LOC106327598, LOC106298158, LOC106323418

Regulon: LOC106299350 targets
